Secondary metabolism > phenolics > p-coumaroyl-CoA biosynthesis > phenylalanine ammonia lyase activity
Populus trichocarpa, MapMan bin assignment (PLAZA 5.0)

Identifier: 9.2.1.1
Parent bin: Secondary metabolism > phenolics > p-coumaroyl-CoA biosynthesis
Child terms with annotated genes: Secondary metabolism > phenolics > p-coumaroyl-CoA biosynthesis > phenylalanine ammonia lyase activity > phenylalanine ammonia lyase (PAL) (5); Secondary metabolism > phenolics > p-coumaroyl-CoA biosynthesis > phenylalanine ammonia lyase activity > substrate adaptor of regulatory SCF ubiquitin ligase (KFB-PAL) (7); Secondary metabolism > phenolics > p-coumaroyl-CoA biosynthesis > phenylalanine ammonia lyase activity > substrate adaptor of regulatory SCF ubiquitin ligase (SAGL1) (2)

Secondary metabolism > phenolics > p-coumaroyl-CoA biosynthesis > phenylalanine ammonia lyase activity > phenylalanine ammonia lyase (PAL) (5):
LOC7479878, LOC7463441, Potri.010G224200, LOC18100180, LOC7486485

Secondary metabolism > phenolics > p-coumaroyl-CoA biosynthesis > phenylalanine ammonia lyase activity > substrate adaptor of regulatory SCF ubiquitin ligase (KFB-PAL) (7):
- LOC7486637 (F-box/kelch-repeat protein At1g80440)
- LOC7457709 (F-box/kelch-repeat protein At1g15670)
- LOC7459915 (F-box/kelch-repeat protein SKIP20)
- LOC7484599 (F-box/kelch-repeat protein SKIP20)
- LOC7461367 (F-box/kelch-repeat protein At2g44130)
- LOC7455621 (F-box/kelch-repeat protein At1g15670)
- LOC7486638 (F-box/kelch-repeat protein At1g80440)

Secondary metabolism > phenolics > p-coumaroyl-CoA biosynthesis > phenylalanine ammonia lyase activity > substrate adaptor of regulatory SCF ubiquitin ligase (SAGL1) (2):
- LOC7461372 (F-box/kelch-repeat protein At1g55270)
- LOC7483258 (F-box/kelch-repeat protein At1g55270)
